Glyoxylate and dicarboxylate metabolism in Collinsella aerofaciens ERR1022416
Subsystem of AGORA2 Collinsella aerofaciens ERR1022416, a genome-scale metabolic model of Collinsella aerofaciens ERR1022416, version 2.01. It holds 3 reactions and 4 genes.

- glyoxylate + H2O + NAD+ -> 2 H+ + NADH + oxalate(2-) in the cytosol. Glyoxylate Oxidase, encoded by ERR1022416.contigs.RAST.CDS.1566. MetaNetX MNXR100304.
- H+ + (S)-lactaldehyde + NADH <-> (S)-propane-1,2-diol + NAD+ in the cytosol. lacaldehyde reductase (S-propane-1,2-diol forming) (EC 1.1.1.77), encoded by ERR1022416.contigs.RAST.CDS.1096. Rhea 15936; KEGG R02258; MetaNetX MNXR95714.
- 2-phosphonatoglycolate(3-) + H2O -> glycolate + phosphate in the cytosol. Phosphoglycolate Phosphatase (EC 3.1.3.18), encoded by ERR1022416.contigs.RAST.CDS.959 or ERR1022416.contigs.RAST.CDS.1041. MetaNetX MNXR4193.